Cysteine Metabolism in Gluconobacter oxydans H24
Subsystem of EMBL GEMs Gluconobacter oxydans H24, a genome-scale metabolic model of Gluconobacter oxydans H24. It holds 11 reactions and 18 genes.
The model file names no subsystems; reactions are grouped by the subsystem or pathway that their identifiers have in BiGG, VMH, KEGG or MetaCyc, so a group may be only a fragment of its pathway.

1. Alanyl aminopeptidase (cys-gly), EC 3.4.13.18
   Cys-Gly + H2O => L-Cysteine + Glycine  (cytosol)
   Genes: WP_015072129.1 or WP_015073240.1 or WP_015073637.1 or WP_015074281.1

2. Cysteine Desulfhydrase, EC 4.4.1.8
   L-Cysteine + H2O => Hydrogen sulfide + Ammonium + Pyruvate  (cytosol)
   Genes: WP_015072549.1 or WP_015073903.1

3. Cysteine synthase, EC 2.5.1.65
   O-Acetyl-L-serine + Hydrogen sulfide => Acetate + L-Cysteine + H+  (cytosol)
   Genes: WP_007283460.1 or WP_015072400.1

4. Cysteine desulfurase
   L-Cysteine => L-Alanine + Sulfur  (cytosol)
   Genes: WP_015073240.1

5. Sulfate adenyltransferase, EC 2.7.7.4
   ATP + GTP + H2O + Sulfate => Adenosine 5'-phosphosulfate + GDP + Phosphate + Diphosphate  (cytosol)
   Genes: WP_007282719.1 or (WP_029495675.1 and WP_035729485.1)

6. Adenylyl-sulfate kinase, EC 2.7.1.25
   Adenosine 5'-phosphosulfate + ATP => ADP + H+ + 3'-Phosphoadenylyl sulfate  (cytosol)

7. Phosphoadenylyl-sulfate reductase (thioredoxin), EC 1.8.4.8
   3'-Phosphoadenylyl sulfate + Reduced thioredoxin => 2 H+ + Adenosine 3',5'-bisphosphate + Sulfite + Oxidized thioredoxin  (cytosol)
   Genes: WP_007283421.1 or WP_015073007.1

8. 3',5'-bisphosphate nucleotidase, EC 3.1.3.7
   H2O + Adenosine 3',5'-bisphosphate => AMP + Phosphate  (cytosol)
   Genes: WP_015073635.1

9. Phosphoadenylyl-sulfate reductase (glutaredoxin), EC 1.8.4.8
   Glutaredoxin (reduced) + 3'-Phosphoadenylyl sulfate => Glutaredoxin (oxidized) + 2 H+ + Adenosine 3',5'-bisphosphate + Sulfite  (cytosol)
   Genes: WP_007281919.1 or WP_015073923.1

10. Serine O-acetyltransferase, EC 2.3.1.30
   Acetyl-CoA + L-Serine <=> O-Acetyl-L-serine + CoA  (cytosol)
   Genes: WP_015073162.1

11. O-acetyl-L-serine sulfhydrylase, EC 2.5.1.47
   O-Acetyl-L-serine + Thiosulfate => Acetate + S-Sulfo-L-cysteine  (cytosol)
   Genes: WP_016737666.1